A KEGG organism pathway
Organism: Corynebacterium rouxii (Prokaryotes > Bacteria > Actinomycetota > Corynebacterium)
Projected from a reference pathway through KEGG orthologs, so not all of it need apply to this organism.
Only part of this genome's gene assignments is listed here.

Reaction sequence 1 (genes listed for only part of it)
1. trans-Cinnamate => cis-3-(3-Carboxyethenyl)-3,5-cyclohexadiene-1,2-diol. trans-Cinnamate + Oxygen + NADH + H+ <=> cis-3-(3-Carboxyethenyl)-3,5-cyclohexadiene-1,2-diol + NAD+ (R06783, EC 1.14.12.19). Catalysed by 3-phenylpropionate/trans-cinnamate dioxygenase ferredoxin reductase component: FRC0190_02111; 3-phenylpropionate/trans-cinnamate dioxygenase subunit alpha: FRC0190_02109; 3-phenylpropionate/trans-cinnamate dioxygenase ferredoxin component: FRC0190_02110.
2. cis-3-(3-Carboxyethenyl)-3,5-cyclohexadiene-1,2-diol => trans-2,3-Dihydroxycinnamate. cis-3-(3-Carboxyethenyl)-3,5-cyclohexadiene-1,2-diol + NAD+ <=> trans-2,3-Dihydroxycinnamate + NADH + H+ (R06785, EC 1.3.1.87). Catalysed by 2,3-dihydroxy-2,3-dihydrophenylpropionate dehydrogenase: FRC0190_02113.
3. From the substrate of step 1: trans-Cinnamate => trans-3-Hydroxycinnamate. Reaction R06781.
4. trans-3-Hydroxycinnamate => trans-2,3-Dihydroxycinnamate. Reaction R06787.
5. trans-2,3-Dihydroxycinnamate => 2-Hydroxy-6-ketononatrienedioate. trans-2,3-Dihydroxycinnamate + Oxygen <=> 2-Hydroxy-6-ketononatrienedioate (R06788, EC 1.13.11.16). Catalysed by 2,3-dihydroxyphenylpropionate 1,2-dioxygenase: mhpB (FRC0190_02102).
6. 2-Hydroxy-6-ketononatrienedioate => 2-Hydroxy-2,4-pentadienoate. Reaction R06789.
7. 2-Hydroxy-2,4-pentadienoate => 4-Hydroxy-2-oxopentanoate. 2-Hydroxy-2,4-pentadienoate + H2O <=> 4-Hydroxy-2-oxopentanoate (R02601, EC 4.2.1.80). Catalysed by 2-keto-4-pentenoate hydratase: FRC0190_02103.
8. 4-Hydroxy-2-oxopentanoate => Acetaldehyde. Acetaldehyde + Pyruvate <=> 4-Hydroxy-2-oxopentanoate (R00750, EC 4.1.3.39). Catalysed by 4-hydroxy 2-oxovalerate aldolase: FRC0190_02105.
9. Acetaldehyde <=> Acetyl-CoA. Acetaldehyde + CoA + NAD+ <=> Acetyl-CoA + NADH + H+ (R00228, EC 1.2.1.10). Catalysed by acetaldehyde dehydrogenase: FRC0190_02104.

Further reactions
3-(2,3-Dihydroxyphenyl)propanoate => 2-Hydroxy-6-oxonona-2,4-diene-1,9-dioate. 3-(2,3-Dihydroxyphenyl)propanoate + Oxygen <=> 2-Hydroxy-6-oxonona-2,4-diene-1,9-dioate (R04376, EC 1.13.11.16). Catalysed by 2,3-dihydroxyphenylpropionate 1,2-dioxygenase: mhpB.
Phenylpropanoate => cis-3-(Carboxy-ethyl)-3,5-cyclo-hexadiene-1,2-diol. Phenylpropanoate + Oxygen + NADH + H+ <=> cis-3-(Carboxy-ethyl)-3,5-cyclo-hexadiene-1,2-diol + NAD+ (R06782, EC 1.14.12.19). Catalysed by 3-phenylpropionate/trans-cinnamate dioxygenase ferredoxin reductase component: FRC0190_02111; 3-phenylpropionate/trans-cinnamate dioxygenase subunit alpha: FRC0190_02109; 3-phenylpropionate/trans-cinnamate dioxygenase ferredoxin component: FRC0190_02110.
cis-3-(Carboxy-ethyl)-3,5-cyclo-hexadiene-1,2-diol => 3-(2,3-Dihydroxyphenyl)propanoate. cis-3-(Carboxy-ethyl)-3,5-cyclo-hexadiene-1,2-diol + NAD+ <=> 3-(2,3-Dihydroxyphenyl)propanoate + NADH + H+ (R06784, EC 1.3.1.87). Catalysed by 2,3-dihydroxy-2,3-dihydrophenylpropionate dehydrogenase: FRC0190_02113.
Phenylpyruvate <=> L-Phenylalanine. L-Phenylalanine + 2-Oxoglutarate <=> Phenylpyruvate + L-Glutamate (R00694, EC 2.6.1.9). Catalysed by histidinol-phosphate aminotransferase: FRC0190_00183, FRC0190_01589, FRC0190_01702.

This pathway is Phenylalanine metabolism - Corynebacterium rouxii.
KEGG pathway crf00360
Class: Metabolism > Amino acid metabolism
